L-serine biosynthesis in Thermus thermophilus HB8

Class: Amino-acid biosynthesis. Proteins placed by automatic annotation (unreviewed entries).

Sub-pathway: L-serine from 3-phospho-D-glycerate
Step 1 of 3: phosphoglycerate dehydrogenase (EC 1.1.1.95); 2-oxoglutarate reductase (EC 1.1.1.399). Genes: TTHA0952 (Q5SJQ6)
  (2R)-3-phosphoglycerate + NAD(+) = 3-phosphooxypyruvate + NADH + H(+) [RHEA:12641]
  (R)-2-hydroxyglutarate + NAD(+) = 2-oxoglutarate + NADH + H(+) [RHEA:49612]
